A KEGG organism pathway
Organism: Rhizobium sp. Kim5 (Prokaryotes > Bacteria > Alphaproteobacteria > Rhizobium)
Projected from a reference pathway through KEGG orthologs, so not all of it need apply to this organism.

Reaction sequence 1
1) Phosphatidylethanolamine => Phosphatidyl-N-methylethanolamine. S-Adenosyl-L-methionine + Phosphatidylethanolamine <=> S-Adenosyl-L-homocysteine + Phosphatidyl-N-methylethanolamine (R02056, EC 2.1.1.17). Catalysed by phosphatidylethanolamine/phosphatidyl-N-methylethanolamine N-methyltransferase: Kim5_CH00329, Kim5_CH01353, Kim5_CH00474.
2) Phosphatidyl-N-methylethanolamine => Phosphatidyl-N-dimethylethanolamine. S-Adenosyl-L-methionine + Phosphatidyl-N-methylethanolamine <=> S-Adenosyl-L-homocysteine + Phosphatidyl-N-dimethylethanolamine (R03424, EC 2.1.1.71). Catalysed by phosphatidylethanolamine/phosphatidyl-N-methylethanolamine N-methyltransferase: Kim5_CH00329, Kim5_CH01353, Kim5_CH00474.
3) Phosphatidyl-N-dimethylethanolamine => Phosphatidylcholine. S-Adenosyl-L-methionine + Phosphatidyl-N-dimethylethanolamine <=> S-Adenosyl-L-homocysteine + Phosphatidylcholine (R01320, EC 2.1.1.71). Catalysed by phosphatidylethanolamine/phosphatidyl-N-methylethanolamine N-methyltransferase: Kim5_CH00329, Kim5_CH01353, Kim5_CH00474.

Reaction sequence 2
1) Phosphatidate => CDP-diacylglycerol. CTP + Phosphatidate <=> Diphosphate + CDP-diacylglycerol (R01799, EC 2.7.7.41). Catalysed by phosphatidate cytidylyltransferase: cdsA (Kim5_CH02074), Kim5_PD00428.
2) CDP-diacylglycerol => Phosphatidylserine. CDP-diacylglycerol + L-Serine <=> CMP + Phosphatidylserine (R01800, EC 2.7.8.8). Catalysed by CDP-diacylglycerol---serine O-phosphatidyltransferase: pssA (Kim5_CH01550).
3) Phosphatidylserine => Phosphatidylethanolamine. Phosphatidylserine <=> Phosphatidylethanolamine + CO2 (R02055, EC 4.1.1.65). Catalysed by phosphatidylserine decarboxylase: psd (Kim5_CH01551).

Further reactions
Phosphatidylcholine => Phosphatidate. Phosphatidylcholine + H2O <=> Phosphatidate + Choline (R01310, EC 3.1.4.4). Catalysed by phospholipase D1/2: Kim5_PC00234.
1,2-Diacyl-sn-glycerol => Phosphatidate. ATP + 1,2-Diacyl-sn-glycerol <=> ADP + Phosphatidate (R02240, EC 2.7.1.107). Catalysed by diacylglycerol kinase (ATP): dgkA (Kim5_CH02572).
1,2-Diacyl-sn-glycerol => Diacylglycerylhomoserine. 1,2-Diacyl-sn-glycerol + S-Adenosyl-L-methionine <=> Diacylglycerylhomoserine + 5'-Methylthioadenosine (R09072). Catalysed by S-adenosylmethionine-diacylglycerol 3-amino-3-carboxypropyl transferase: Kim5_CH03080.
Diacylglycerylhomoserine => Diacylglyceryl-N,N,N-trimethylhomoserine. Diacylglycerylhomoserine + 3 S-Adenosyl-L-methionine <=> Diacylglyceryl-N,N,N-trimethylhomoserine + 3 S-Adenosyl-L-homocysteine (R09073). Catalysed by S-adenosylmethionine-diacylgycerolhomoserine-N-methlytransferase: Kim5_CH03081.
sn-Glycero-3-phosphocholine => sn-Glycerol 3-phosphate + Choline. sn-Glycero-3-phosphocholine + H2O <=> Choline + sn-Glycerol 3-phosphate (R01030, EC 3.1.4.46). Catalysed by glycerophosphoryl diester phosphodiesterase: Kim5_CH01300, Kim5_CH02820, Kim5_PD00396, Kim5_PD00457.
sn-Glycerol 3-phosphate <=> Glycerone phosphate. sn-Glycerol 3-phosphate + NAD+ <=> Glycerone phosphate + NADH + H+ (R00842, EC 1.1.1.94). Catalysed by glycerol-3-phosphate dehydrogenase (NAD(P)+): gpsA (Kim5_CH04262).
1-Acyl-sn-glycerol 3-phosphate => Phosphatidate. Phosphatidate + CoA <=> 1-Acyl-sn-glycerol 3-phosphate + Acyl-CoA (R02241, EC 2.3.1.51). Catalysed by 1-acyl-sn-glycerol-3-phosphate acyltransferase: Kim5_CH04155.
sn-Glycerol 3-phosphate <=> Glycerone phosphate. sn-Glycerol 3-phosphate + NADP+ <=> Glycerone phosphate + NADPH + H+ (R00844, EC 1.1.1.94). Catalysed by glycerol-3-phosphate dehydrogenase (NAD(P)+): gpsA.
sn-Glycerol 3-phosphate <=> Glycerone phosphate. sn-Glycerol 3-phosphate + FAD <=> Glycerone phosphate + FADH2 (R00848, EC 1.1.5.3). Catalysed by glycerol-3-phosphate dehydrogenase: Kim5_PD00384, glpD (Kim5_PD00304).
sn-Glycerol 3-phosphate => 1-Acyl-sn-glycerol 3-phosphate. Acyl phosphate + sn-Glycerol 3-phosphate <=> 1-Acyl-sn-glycerol 3-phosphate + Orthophosphate (R12241, EC 2.3.1.275). Catalysed by acyl phosphate:glycerol-3-phosphate acyltransferase: plsY (Kim5_CH01766).
Phosphatidylethanolamine => Phosphatidate. Phosphatidylethanolamine + H2O <=> Ethanolamine + Phosphatidate (R02051, EC 3.1.4.4). Catalysed by phospholipase D1/2: Kim5_PC00234.
sn-Glycero-3-phosphoethanolamine => Ethanolamine + sn-Glycerol 3-phosphate. sn-Glycero-3-phosphoethanolamine + H2O <=> Ethanolamine + sn-Glycerol 3-phosphate (R01470, EC 3.1.4.46). Catalysed by glycerophosphoryl diester phosphodiesterase: Kim5_CH01300, Kim5_CH02820, Kim5_PD00396, Kim5_PD00457.
2-Acyl-sn-glycero-3-phosphoethanolamine => Phosphatidylethanolamine. Acyl-[acyl-carrier protein] + 2-Acyl-sn-glycero-3-phosphoethanolamine <=> Acyl-carrier protein + Phosphatidylethanolamine (R04864, EC 2.3.1.40). Catalysed by acyl-[acyl-carrier-protein]-phospholipid O-acyltransferase / long-chain-fatty-acid--[acyl-carrier-protein] ligase: aas (Kim5_CH01140).
CDP-diacylglycerol => Phosphatidylglycerophosphate. CDP-diacylglycerol + sn-Glycerol 3-phosphate <=> CMP + Phosphatidylglycerophosphate (R01801, EC 2.7.8.5). Catalysed by CDP-diacylglycerol---glycerol-3-phosphate 3-phosphatidyltransferase: pgsA (Kim5_CH01605).
Phosphatidylglycerol => Cardiolipin. 2 Phosphatidylglycerol <=> Cardiolipin + Glycerol (R07390, EC 2.7.8.-). Catalysed by cardiolipin synthase A/B: cls (Kim5_PB00212).
CDP-diacylglycerol => Phosphatidylcholine. CDP-diacylglycerol + Choline <=> CMP + Phosphatidylcholine (R05794, EC 2.7.8.24). Catalysed by phosphatidylcholine synthase: pcs (Kim5_CH02191).

Other genes on the map
Kim5_CH03912: lysophospholipase protein [K01048; EC 3.1.1.5]

Compounds on the reference map, across all species
Acyl-CoA; L-Serine; Acetaldehyde; sn-Glycerol 3-phosphate; Glycerone phosphate; Choline; Phosphatidylcholine; Ethanolamine; CDP-diacylglycerol; CDP-choline; Phosphatidylglycerol; Ethanolamine phosphate; Phosphatidylethanolamine; Phosphatidate; CDP-glycerol; CDP-ethanolamine; Choline phosphate; sn-Glycerol 1-phosphate; 1,2-Diacyl-sn-glycerol; sn-Glycero-3-phosphocholine; 1-Acyl-sn-glycerol 3-phosphate; 1-Phosphatidyl-D-myo-inositol; N-Methylethanolamine phosphate; sn-Glycero-3-phosphoethanolamine; Phosphatidyl-N-methylethanolamine; Acetylcholine; Phosphatidylserine; Acylglycerone phosphate; 1-Acylglycerophosphoinositol; L-Serine-phosphoethanolamine; Phosphatidylglycerophosphate; 2-Acyl-sn-glycerol 3-phosphate; 1-Acyl-sn-glycero-3-phosphocholine; 2-Acyl-sn-glycero-3-phosphocholine; Phosphatidyl-N-dimethylethanolamine; 1-Acyl-sn-glycero-3-phosphoethanolamine; 3-(O-Geranylgeranyl)-sn-glycerol 1-phosphate; 2,3-Bis-(O-geranylgeranyl)-sn-glycerol 1-phosphate; 2-Acyl-sn-glycero-3-phosphoethanolamine; 2-Acyl-sn-glycero-3-phosphoserine; Aminoacyl-phosphatidylglycerol; Cardiolipin; Triethanolamine; Diethanolamine; Phosphodimethylethanolamine; CDP-2,3-bis-(O-geranylgeranyl)-sn-glycerol; 1-Acyl-sn-glycero-3-phosphoserine; 1-Acyl-sn-glycero-3-phosphoglycerol; Monolysocardiolipin; Diacylglycerylhomoserine; Diacylglyceryl-N,N,N-trimethylhomoserine; 2,3-Bis-(O-geranylgeranyl)-sn-glycero-1-phospho-L-serine; 2,3-Bis-(O-phytanyl)-sn-glycerol 1-phosphate; Heptaprenylglyceryl phosphate; Heptaprenylglycerol; Diacetylheptaprenylglycerol

This pathway is Glycerophospholipid metabolism - Rhizobium sp. Kim5.
KEGG pathway rhk00564
Class: Metabolism > Lipid metabolism

Modules complete in this genome
Phosphatidylcholine (PC) biosynthesis, PE => PC (M00091)
Phosphatidylethanolamine (PE) biosynthesis, PA => PS => PE (M00093)

Related pathways
Glycolysis / Gluconeogenesis; Glycine, serine and threonine metabolism; Glycerolipid metabolism; Inositol phosphate metabolism; Pyruvate metabolism
